UDP-alpha-D-glucuronate biosynthesis in Angiostrongylus cantonensis

Class: Nucleotide-sugar biosynthesis. Proteins placed by automatic annotation (unreviewed entries).

Sub-pathway: UDP-alpha-D-glucuronate from UDP-alpha-D-glucose
Step 1 of 1: UDP-glucose 6-dehydrogenase (EC 1.1.1.22). Genes: A0A0K0CTB4
  UDP-alpha-D-glucose + 2 NAD(+) + H2O = UDP-alpha-D-glucuronate + 2 NADH + 3 H(+) [RHEA:23596]
